UDP-alpha-D-glucuronate biosynthesis in Paenibacillus pasadenensis

Class: Nucleotide-sugar biosynthesis. Proteins placed by automatic annotation (unreviewed entries).

Sub-pathway: UDP-alpha-D-glucuronate from UDP-alpha-D-glucose
Step 1 of 1: UDP-glucose 6-dehydrogenase (EC 1.1.1.22). Genes: B8V81_3249 (A0A2N5N3A6), B8V81_1541 (A0A2N5NAD7)
  UDP-alpha-D-glucose + 2 NAD(+) + H2O = UDP-alpha-D-glucuronate + 2 NADH + 3 H(+) [RHEA:23596]
